Pyrimidine biosynthesis in Metabacillus sediminilitoris DSL-17

Genome GCF_009720625.1 (Bacilli); 9 of 10 orthologous groups present.

- PyrB, Asparta (COG0540; Hte carbamoyltransferase, catalytic subunit): GMB29_RS17775 (WP_136351306.1, 305 aa)
- AllB, Dihydroorotase (COG0044; EC 3.5.2.3): GMB29_RS09135 (WP_136351536.1, 458 aa), GMB29_RS17770 (WP_136351305.1, 428 aa)
  (S)-dihydroorotate + H2O = N-carbamoyl-L-aspartate + H(+)
- PyrD, Dihydroorotate dehydrogenase (COG0167; EC 1.3.5.2): GMB29_RS17750 (WP_136351475.1, 302 aa)
  (S)-dihydroorotate + a quinone = orotate + a quinol
- PyrE, Orotate phosphoribosyltransferase (COG0461; EC 2.4.2.10): GMB29_RS17740 (WP_136351301.1, 210 aa)
  orotidine 5'-phosphate + diphosphate = orotate + 5-phospho-alpha-D-ribose 1-diphosphate
- PyrF, Orotidine-5'-phosphate decarboxylase (COG0284; EC 4.1.1.23): GMB29_RS17745 (WP_136351477.1, 238 aa)
  orotidine 5'-phosphate + H(+) = UMP + CO2
- Adk, Adenylate kinase (COG0563; EC 2.7.4.3): GMB29_RS00830 (WP_136357889.1, 220 aa)
  AMP + ATP = 2 ADP
- PyrH, Uridylate kinase (COG0528; EC 2.7.4.22): GMB29_RS17265 (WP_227551381.1, 240 aa)
  UMP + ATP = UDP + ADP
- Ndk, Nucleoside diphosphate kinase (COG0105; EC 2.7.4.6): GMB29_RS13640 (WP_136354425.1, 154 aa), GMB29_RS16565 (WP_136351085.1, 148 aa)
  (1) a ribonucleoside 5'-diphosphate + ATP = a ribonucleoside 5'-triphosphate + ADP. (2) a 2'-deoxyribonucleoside 5'-diphosphate + ATP = a 2'-deoxyribonucleoside 5'-triphosphate + ADP
- PyrG, CTP synthase (UTP-ammonia lyase) (COG0504; EC 6.3.4.2): GMB29_RS25745 (WP_136357200.1, 535 aa)
  UTP + L-glutamine + ATP + H2O = CTP + L-glutamate + ADP + phosphate + 2 H(+)
Not found in this genome: PyrC (COG0418)
